Protein homeostasis > protein quality control > plastidial Hsp70 chaperone system > co-chaperone (Hsp40)
Petunia axillaris, MapMan bin assignment (PLAZA 5.0)

Identifier: 19.1.4.2
Parent bin: Protein homeostasis > protein quality control > plastidial Hsp70 chaperone system

Genes assigned to this bin (3):
- Peaxi162Scf00314g00437
- Peaxi162Scf00332g00632
- Peaxi162Scf01060g00011
